Organism: Mycobacterium engbaekii. Proteins placed by automatic annotation (unreviewed entries).

Other members. Genes: lspA (AWC02_18545, A0A1X1T766)

Pathway: lipoprotein biosynthesis (signal peptide cleavage) (protein modification) in Mycobacterium engbaekii.
